Reactions with no subsystem in Brettanomyces bruxellensis (part 12 of 19)
Subsystem of ecModel (Yeast-Species-GEMs, ec_Dekkera_bruxellensis_GEM), a genome-scale metabolic model of Brettanomyces bruxellensis. It holds 3295 reactions and 604 genes.

2001. 1-phosphatidyl-1D-myo-inositol 3-phosphate (1-16:0, 2-18:1) transport, vacuolar membrane-Golgi membrane (r_3945)
   1-phosphatidyl-1D-myo-inositol 3-phosphate (1-16:0, 2-18:1) [vacuolar membrane] -> 1-phosphatidyl-1D-myo-inositol 3-phosphate (1-16:0, 2-18:1) [Golgi membrane]

2002. 1-phosphatidyl-1D-myo-inositol 3-phosphate (1-16:0, 2-18:1) transport, vacuolar membrane-Golgi membrane (reversible) (r_3945_REV)
   1-phosphatidyl-1D-myo-inositol 3-phosphate (1-16:0, 2-18:1) [Golgi membrane] -> 1-phosphatidyl-1D-myo-inositol 3-phosphate (1-16:0, 2-18:1) [vacuolar membrane]

2003. PI 3,5-P2 phosphatase (1-16:1, 2-18:1), vacuolar membrane (r_3221), EC 3.1.3.-
   H2O + 1-phosphatidyl-1D-myo-inositol 3,5-bisphosphate (1-16:1, 2-18:1) -> phosphate + 1-phosphatidyl-1D-myo-inositol 3-phosphate (1-16:1, 2-18:1)  (vacuolar membrane)
   Genes: A0A3F2Y3A0_DEKBR and Dekkera_bruxellensis@Seq_4661

2004. 1-phosphatidyl-1D-myo-inositol 3-phosphate (1-16:1, 2-18:1) transport, vacuolar membrane-ER membrane (r_3866)
   1-phosphatidyl-1D-myo-inositol 3-phosphate (1-16:1, 2-18:1) [vacuolar membrane] -> 1-phosphatidyl-1D-myo-inositol 3-phosphate (1-16:1, 2-18:1) [endoplasmic reticulum membrane]

2005. 1-phosphatidyl-1D-myo-inositol 3-phosphate (1-16:1, 2-18:1) transport, vacuolar membrane-ER membrane (reversible) (r_3866_REV)
   1-phosphatidyl-1D-myo-inositol 3-phosphate (1-16:1, 2-18:1) [endoplasmic reticulum membrane] -> 1-phosphatidyl-1D-myo-inositol 3-phosphate (1-16:1, 2-18:1) [vacuolar membrane]

2006. 1-phosphatidyl-1D-myo-inositol 3-phosphate (1-16:1, 2-18:1) transport, vacuolar membrane-Golgi membrane (r_3946)
   1-phosphatidyl-1D-myo-inositol 3-phosphate (1-16:1, 2-18:1) [vacuolar membrane] -> 1-phosphatidyl-1D-myo-inositol 3-phosphate (1-16:1, 2-18:1) [Golgi membrane]

2007. 1-phosphatidyl-1D-myo-inositol 3-phosphate (1-16:1, 2-18:1) transport, vacuolar membrane-Golgi membrane (reversible) (r_3946_REV)
   1-phosphatidyl-1D-myo-inositol 3-phosphate (1-16:1, 2-18:1) [Golgi membrane] -> 1-phosphatidyl-1D-myo-inositol 3-phosphate (1-16:1, 2-18:1) [vacuolar membrane]

2008. PI 3,5-P2 phosphatase (1-18:0, 2-18:1), vacuolar membrane (r_3222), EC 3.1.3.-
   H2O + 1-phosphatidyl-1D-myo-inositol 3,5-bisphosphate (1-18:0, 2-18:1) -> phosphate + 1-phosphatidyl-1D-myo-inositol 3-phosphate (1-18:0, 2-18:1)  (vacuolar membrane)
   Genes: A0A3F2Y3A0_DEKBR and Dekkera_bruxellensis@Seq_4661

2009. 1-phosphatidyl-1D-myo-inositol 3-phosphate (1-18:0, 2-18:1) transport, vacuolar membrane-ER membrane (r_3867)
   1-phosphatidyl-1D-myo-inositol 3-phosphate (1-18:0, 2-18:1) [vacuolar membrane] -> 1-phosphatidyl-1D-myo-inositol 3-phosphate (1-18:0, 2-18:1) [endoplasmic reticulum membrane]

2010. 1-phosphatidyl-1D-myo-inositol 3-phosphate (1-18:0, 2-18:1) transport, vacuolar membrane-ER membrane (reversible) (r_3867_REV)
   1-phosphatidyl-1D-myo-inositol 3-phosphate (1-18:0, 2-18:1) [endoplasmic reticulum membrane] -> 1-phosphatidyl-1D-myo-inositol 3-phosphate (1-18:0, 2-18:1) [vacuolar membrane]

2011. 1-phosphatidyl-1D-myo-inositol 3-phosphate (1-18:0, 2-18:1) transport, vacuolar membrane-Golgi membrane (r_3947)
   1-phosphatidyl-1D-myo-inositol 3-phosphate (1-18:0, 2-18:1) [vacuolar membrane] -> 1-phosphatidyl-1D-myo-inositol 3-phosphate (1-18:0, 2-18:1) [Golgi membrane]

2012. 1-phosphatidyl-1D-myo-inositol 3-phosphate (1-18:0, 2-18:1) transport, vacuolar membrane-Golgi membrane (reversible) (r_3947_REV)
   1-phosphatidyl-1D-myo-inositol 3-phosphate (1-18:0, 2-18:1) [Golgi membrane] -> 1-phosphatidyl-1D-myo-inositol 3-phosphate (1-18:0, 2-18:1) [vacuolar membrane]

2013. PI 3,5-P2 phosphatase (1-18:1, 2-18:1), vacuolar membrane (r_3223), EC 3.1.3.-
   H2O + 1-phosphatidyl-1D-myo-inositol 3,5-bisphosphate (1-18:1, 2-18:1) -> phosphate + 1-phosphatidyl-1D-myo-inositol 3-phosphate (1-18:1, 2-18:1)  (vacuolar membrane)
   Genes: A0A3F2Y3A0_DEKBR and Dekkera_bruxellensis@Seq_4661

2014. 1-phosphatidyl-1D-myo-inositol 3-phosphate (1-18:1, 2-18:1) transport, vacuolar membrane-ER membrane (r_3868)
   1-phosphatidyl-1D-myo-inositol 3-phosphate (1-18:1, 2-18:1) [vacuolar membrane] -> 1-phosphatidyl-1D-myo-inositol 3-phosphate (1-18:1, 2-18:1) [endoplasmic reticulum membrane]

2015. 1-phosphatidyl-1D-myo-inositol 3-phosphate (1-18:1, 2-18:1) transport, vacuolar membrane-ER membrane (reversible) (r_3868_REV)
   1-phosphatidyl-1D-myo-inositol 3-phosphate (1-18:1, 2-18:1) [endoplasmic reticulum membrane] -> 1-phosphatidyl-1D-myo-inositol 3-phosphate (1-18:1, 2-18:1) [vacuolar membrane]

2016. 1-phosphatidyl-1D-myo-inositol 3-phosphate (1-18:1, 2-18:1) transport, vacuolar membrane-Golgi membrane (r_3948)
   1-phosphatidyl-1D-myo-inositol 3-phosphate (1-18:1, 2-18:1) [vacuolar membrane] -> 1-phosphatidyl-1D-myo-inositol 3-phosphate (1-18:1, 2-18:1) [Golgi membrane]

2017. 1-phosphatidyl-1D-myo-inositol 3-phosphate (1-18:1, 2-18:1) transport, vacuolar membrane-Golgi membrane (reversible) (r_3948_REV)
   1-phosphatidyl-1D-myo-inositol 3-phosphate (1-18:1, 2-18:1) [Golgi membrane] -> 1-phosphatidyl-1D-myo-inositol 3-phosphate (1-18:1, 2-18:1) [vacuolar membrane]

2018. episteryl ester hydrolase (16:1), lipid particle (r_3254), EC 3.1.1.13
   H2O + episteryl palmitoleate -> H+ + palmitoleate + episterol  (lipid particle)
   Genes: A0A3F2Y5C9_DEKBR

2019. hexadecenoate (n-C16:1) transport, cytoplasm-lipid particle (reversible) (r_3572_REV)
   palmitoleate [lipid particle] -> palmitoleate [cytoplasm]

2020. palmitoleate [cytoplasm] SLIME rxn (r_3976)
   palmitoleate -> 0.253405 fatty acid backbone + 0.254413 C16:1 chain  (cytoplasm)
   Note: NOTES: pseudo-reaction part of the SLIMEr formalism (PR #112); units in mg/gDWh

2021. fatty acid transport (r_1775)
   palmitoleate [cytoplasm] -> palmitoleate [peroxisome]

2022. fatty acid transport (reversible) (r_1775_REV)
   palmitoleate [peroxisome] -> palmitoleate [cytoplasm]

2023. palmitoleate transport, cytoplasm-ER membrane (r_3511)
   palmitoleate [cytoplasm] -> palmitoleate [endoplasmic reticulum membrane]

2024. palmitoleate transport, cytoplasm-ER membrane (reversible) (r_3511_REV)
   palmitoleate [endoplasmic reticulum membrane] -> palmitoleate [cytoplasm]

2025. hexadecenoate (n-C16:1) transport, cytoplasm-lipid particle (r_3572)
   palmitoleate [cytoplasm] -> palmitoleate [lipid particle]

2026. hexadecenoate (n-C16:1) transport (reversible) (r_1836_REV)
   palmitoleate [cytoplasm] -> palmitoleate [extracellular]

2027. hexadecenoate (n-C16:1) transport (r_1836)
   palmitoleate [extracellular] -> palmitoleate [cytoplasm]

2028. palmitoleate transport, cell envelope-cytoplasm (reversible) (r_3609_REV)
   palmitoleate [cytoplasm] -> palmitoleate [cell envelope]

2029. palmitoleate transport, cell envelope-cytoplasm (r_3609)
   palmitoleate [cell envelope] -> palmitoleate [cytoplasm]

2030. episterol transport, ER membrane-lipid particle (reversible) (r_3717_REV)
   episterol [lipid particle] -> episterol [endoplasmic reticulum membrane]

2031. episterol transport, ER membrane-lipid particle (r_3717)
   episterol [endoplasmic reticulum membrane] -> episterol [lipid particle]

2032. episterol transport, cytoplasm-ER membrane (reversible) (r_3549_REV)
   episterol [endoplasmic reticulum membrane] -> episterol [cytoplasm]

2033. episterol transport, cytoplasm-ER membrane (r_3549)
   episterol [cytoplasm] -> episterol [endoplasmic reticulum membrane]

2034. episterol transport (reversible) (r_1146_REV)
   episterol [cytoplasm] -> episterol [extracellular]
   Genes: A0A3F2XZC0_DEKBR or A0A3F2XZ12_DEKBR or A0A3F2Y511_DEKBR or A0A3F2Y081_DEKBR

2035. episterol transport (r_1146)
   episterol [extracellular] -> episterol [cytoplasm]
   Genes: A0A3F2XZC0_DEKBR or A0A3F2XZ12_DEKBR or A0A3F2Y511_DEKBR or A0A3F2Y081_DEKBR

2036. episteryl ester hydrolase (18:1), lipid particle (r_3255), EC 3.1.1.13
   H2O + episteryl oleate -> H+ + oleate + episterol  (lipid particle)
   Genes: A0A3F2Y5C9_DEKBR

2037. fecosteryl ester hydrolase (16:1), lipid particle (r_3256), EC 3.1.1.13
   H2O + fecosteryl palmitoleate -> fecosterol + H+ + palmitoleate  (lipid particle)
   Genes: A0A3F2Y5C9_DEKBR

2038. fecosterol transport, ER membrane-lipid particle (reversible) (r_3718_REV)
   fecosterol [lipid particle] -> fecosterol [endoplasmic reticulum membrane]

2039. fecosterol transport, ER membrane-lipid particle (r_3718)
   fecosterol [endoplasmic reticulum membrane] -> fecosterol [lipid particle]

2040. fecosterol transport, cytoplasm-ER membrane (reversible) (r_3550_REV)
   fecosterol [endoplasmic reticulum membrane] -> fecosterol [cytoplasm]

2041. fecosterol transport, cytoplasm-ER membrane (r_3550)
   fecosterol [cytoplasm] -> fecosterol [endoplasmic reticulum membrane]

2042. fecosterol transport (reversible) (r_1161_REV)
   fecosterol [cytoplasm] -> fecosterol [extracellular]
   Genes: A0A3F2XZC0_DEKBR or A0A3F2XZ12_DEKBR or A0A3F2Y511_DEKBR or A0A3F2Y081_DEKBR

2043. fecosterol transport (r_1161)
   fecosterol [extracellular] -> fecosterol [cytoplasm]
   Genes: A0A3F2XZC0_DEKBR or A0A3F2XZ12_DEKBR or A0A3F2Y511_DEKBR or A0A3F2Y081_DEKBR

2044. fecosterol transport (reversible) (r_1162_REV)
   fecosterol [cytoplasm] -> fecosterol [cell envelope]
   Genes: A0A3F2XZC0_DEKBR or A0A3F2XZ12_DEKBR or A0A3F2Y511_DEKBR or A0A3F2Y081_DEKBR

2045. fecosterol transport (r_1162)
   fecosterol [cell envelope] -> fecosterol [cytoplasm]
   Genes: A0A3F2XZC0_DEKBR or A0A3F2XZ12_DEKBR or A0A3F2Y511_DEKBR or A0A3F2Y081_DEKBR

2046. fecosteryl ester hydrolase (18:1), lipid particle (r_3257), EC 3.1.1.13
   H2O + fecosteryl oleate -> fecosterol + H+ + oleate  (lipid particle)
   Genes: A0A3F2Y5C9_DEKBR

2047. lanosteryl ester hydrolase (16:1), lipid particle (r_3258), EC 3.1.1.13
   H2O + lanosteryl palmitoleate -> H+ + palmitoleate + lanosterol  (lipid particle)
   Genes: A0A3F2Y5C9_DEKBR

2048. lanosterol transport, ER membrane-lipid particle (reversible) (r_3719_REV)
   lanosterol [lipid particle] -> lanosterol [endoplasmic reticulum membrane]

2049. lanosterol transport, ER membrane-lipid particle (r_3719)
   lanosterol [endoplasmic reticulum membrane] -> lanosterol [lipid particle]

2050. lanosterol transport, cytoplasm-ER membrane (reversible) (r_3551_REV)
   lanosterol [endoplasmic reticulum membrane] -> lanosterol [cytoplasm]

2051. lanosterol transport, cytoplasm-ER membrane (r_3551)
   lanosterol [cytoplasm] -> lanosterol [endoplasmic reticulum membrane]

2052. lanosterol transport (reversible) (r_1225_REV)
   lanosterol [cytoplasm] -> lanosterol [extracellular]
   Genes: A0A3F2XZC0_DEKBR or A0A3F2XZ12_DEKBR or A0A3F2Y511_DEKBR or A0A3F2Y081_DEKBR

2053. lanosterol transport (r_1225)
   lanosterol [extracellular] -> lanosterol [cytoplasm]
   Genes: A0A3F2XZC0_DEKBR or A0A3F2XZ12_DEKBR or A0A3F2Y511_DEKBR or A0A3F2Y081_DEKBR

2054. lanosteryl ester hydrolase (18:1), lipid particle (r_3259), EC 3.1.1.13
   H2O + lanosteryl oleate -> H+ + oleate + lanosterol  (lipid particle)
   Genes: A0A3F2Y5C9_DEKBR

2055. zymosteryl ester hydrolase (16:1), lipid particle (r_3260), EC 3.1.1.13
   H2O + zymosteryl palmitoleate -> H+ + zymosterol + palmitoleate  (lipid particle)
   Genes: A0A3F2Y5C9_DEKBR

2056. zymosterol transport, ER membrane-lipid particle (reversible) (r_3720_REV)
   zymosterol [lipid particle] -> zymosterol [endoplasmic reticulum membrane]

2057. zymosterol transport, ER membrane-lipid particle (r_3720)
   zymosterol [endoplasmic reticulum membrane] -> zymosterol [lipid particle]

2058. zymosterol transport, cytoplasm-ER membrane (reversible) (r_3553_REV)
   zymosterol [endoplasmic reticulum membrane] -> zymosterol [cytoplasm]

2059. zymosterol transport, cytoplasm-ER membrane (r_3553)
   zymosterol [cytoplasm] -> zymosterol [endoplasmic reticulum membrane]

2060. zymosterol transport (reversible) (r_2107_REV)
   zymosterol [cytoplasm] -> zymosterol [cell envelope]
   Genes: A0A3F2XZC0_DEKBR or A0A3F2XZ12_DEKBR or A0A3F2Y511_DEKBR or A0A3F2Y081_DEKBR

2061. zymosterol transport (r_2107)
   zymosterol [cell envelope] -> zymosterol [cytoplasm]
   Genes: A0A3F2XZC0_DEKBR or A0A3F2XZ12_DEKBR or A0A3F2Y511_DEKBR or A0A3F2Y081_DEKBR

2062. zymosterol transport (reversible) (r_1278_REV)
   zymosterol [cell envelope] -> zymosterol [extracellular]
   Genes: A0A3F2XZC0_DEKBR or A0A3F2XZ12_DEKBR or A0A3F2Y511_DEKBR or A0A3F2Y081_DEKBR

2063. zymosterol transport (r_1278)
   zymosterol [extracellular] -> zymosterol [cell envelope]
   Genes: A0A3F2XZC0_DEKBR or A0A3F2XZ12_DEKBR or A0A3F2Y511_DEKBR or A0A3F2Y081_DEKBR

2064. zymosteryl ester hydrolase (18:1), lipid particle (r_3261), EC 3.1.1.13
   H2O + zymosteryl oleate -> H+ + zymosterol + oleate  (lipid particle)
   Genes: A0A3F2Y5C9_DEKBR

2065. zymosteryl ester hydrolase (16:1), cell envelope (r_3262), EC 3.1.1.13
   H2O + zymosteryl palmitoleate -> H+ + zymosterol + palmitoleate  (cell envelope)
   Genes: A0A3F2Y5C9_DEKBR

2066. zymosteryl ester hydrolase (18:1), cell envelope (r_3263), EC 3.1.1.13
   H2O + zymosteryl oleate -> H+ + zymosterol + oleate  (cell envelope)
   Genes: A0A3F2Y5C9_DEKBR

2067. (R)-mevalonate transport (r_1096)
   (R)-mevalonate [extracellular] -> (R)-mevalonate [cytoplasm]

2068. (R)-mevalonate transport (reversible) (r_1096_REV)
   (R)-mevalonate [cytoplasm] -> (R)-mevalonate [extracellular]

2069. (R,R)-butanediol transport (r_1097)
   (R,R)-2,3-butanediol [cytoplasm] -> (R,R)-2,3-butanediol [extracellular]

2070. (R,R)-butanediol transport (reversible) (r_1097_REV)
   (R,R)-2,3-butanediol [extracellular] -> (R,R)-2,3-butanediol [cytoplasm]

2071. 5-formyltetrahydrofolic acid transport (r_1103)
   5-formyltetrahydrofolic acid [extracellular] -> 5-formyltetrahydrofolic acid [cytoplasm]

2072. 5-formyltetrahydrofolate:10-formyltetrahydrofolate isomerase (r_1624)
   5-formyltetrahydrofolic acid + ATP + H2O -> 10-formyl-THF + ADP + H+ + phosphate  (cytoplasm)
   Genes: A0A3F2XX68_DEKBR

2073. 5-formyltetrahydrofolic acid transport (reversible) (r_1103_REV)
   5-formyltetrahydrofolic acid [cytoplasm] -> 5-formyltetrahydrofolic acid [extracellular]

2074. ergosterol transport (r_1147)
   ergosterol [extracellular] -> ergosterol [cytoplasm]
   Genes: A0A3F2XZC0_DEKBR or A0A3F2XZ12_DEKBR or A0A3F2Y511_DEKBR or A0A3F2Y081_DEKBR

2075. ergosterol transport (r_1759)
   ergosterol [cytoplasm] -> ergosterol [lipid particle]

2076. ergosterol transport (reversible) (r_1759_REV)
   ergosterol [lipid particle] -> ergosterol [cytoplasm]

2077. ergosterol transport (r_1760)
   ergosterol [cytoplasm] -> ergosterol [cell envelope]
   Genes: A0A3F2XZC0_DEKBR or A0A3F2XZ12_DEKBR or A0A3F2Y511_DEKBR or A0A3F2Y081_DEKBR

2078. ergosterol transport (r_1148)
   ergosterol [cell envelope] -> ergosterol [cytoplasm]
   Genes: A0A3F2XZC0_DEKBR or A0A3F2XZ12_DEKBR or A0A3F2Y511_DEKBR or A0A3F2Y081_DEKBR

2079. ergosterol transport, cytoplasm-ER membrane (r_3552)
   ergosterol [cytoplasm] -> ergosterol [endoplasmic reticulum membrane]

2080. ergosterol transport, cytoplasm-ER membrane (reversible) (r_3552_REV)
   ergosterol [endoplasmic reticulum membrane] -> ergosterol [cytoplasm]

2081. ergosterol transport (reversible) (r_1147_REV)
   ergosterol [cytoplasm] -> ergosterol [extracellular]
   Genes: A0A3F2XZC0_DEKBR or A0A3F2XZ12_DEKBR or A0A3F2Y511_DEKBR or A0A3F2Y081_DEKBR

2082. ergosterol transport (reversible) (r_1758_REV)
   ergosterol [cytoplasm] -> ergosterol [endoplasmic reticulum]

2083. ergosterol transport (r_1758)
   ergosterol [endoplasmic reticulum] -> ergosterol [cytoplasm]

2084. ergosterol transport, ER-ER membrane (r_3939)
   ergosterol [endoplasmic reticulum] -> ergosterol [endoplasmic reticulum membrane]

2085. ergosterol transport, ER-ER membrane (reversible) (r_3939_REV)
   ergosterol [endoplasmic reticulum membrane] -> ergosterol [endoplasmic reticulum]

2086. folic acid transport (r_1164)
   folate [extracellular] -> folate [cytoplasm]

2087. folic acid transport (reversible) (r_1164_REV)
   folate [cytoplasm] -> folate [extracellular]

2088. glycero-3-phospho-1-inositol transport (r_1169)
   1-(sn-glycero-3-phospho)-1D-myo-inositol [extracellular] -> 1-(sn-glycero-3-phospho)-1D-myo-inositol [cytoplasm]
   Genes: A0A3F2XW78_DEKBR or A0A3F2Y776_DEKBR or A0A3F2Y776_DEKBR

2089. glycero-3-phospho-1-inositol transport (reversible) (r_1169_REV)
   1-(sn-glycero-3-phospho)-1D-myo-inositol [cytoplasm] -> 1-(sn-glycero-3-phospho)-1D-myo-inositol [extracellular]
   Genes: A0A3F2XW78_DEKBR or A0A3F2Y776_DEKBR or A0A3F2Y776_DEKBR

2090. 1-(sn-glycero-3-phospho)-1D-myo-inositol transport, cell envelope-cytoplasm (reversible) (r_3607_REV)
   1-(sn-glycero-3-phospho)-1D-myo-inositol [cytoplasm] -> 1-(sn-glycero-3-phospho)-1D-myo-inositol [cell envelope]
   Genes: A0A3F2XW78_DEKBR or A0A3F2Y776_DEKBR or A0A3F2Y776_DEKBR

2091. 1-(sn-glycero-3-phospho)-1D-myo-inositol transport, cell envelope-cytoplasm (r_3607)
   1-(sn-glycero-3-phospho)-1D-myo-inositol [cell envelope] -> 1-(sn-glycero-3-phospho)-1D-myo-inositol [cytoplasm]
   Genes: A0A3F2XW78_DEKBR or A0A3F2Y776_DEKBR or A0A3F2Y776_DEKBR

2092. glycero-3-phosphocholine transport (r_1170)
   sn-glycero-3-phosphocholine [extracellular] -> sn-glycero-3-phosphocholine [cytoplasm]
   Genes: A0A3F2XW78_DEKBR or A0A3F2Y776_DEKBR or A0A3F2Y776_DEKBR

2093. glycero-3-phosphocholine transport (reversible) (r_1170_REV)
   sn-glycero-3-phosphocholine [cytoplasm] -> sn-glycero-3-phosphocholine [extracellular]
   Genes: A0A3F2XW78_DEKBR or A0A3F2Y776_DEKBR or A0A3F2Y776_DEKBR

2094. sn-glycero-3-phosphocholine transport, ER membrane-cytoplasm (reversible) (r_3570_REV)
   sn-glycero-3-phosphocholine [cytoplasm] -> sn-glycero-3-phosphocholine [endoplasmic reticulum membrane]

2095. sn-glycero-3-phosphocholine transport, ER membrane-cytoplasm (r_3570)
   sn-glycero-3-phosphocholine [endoplasmic reticulum membrane] -> sn-glycero-3-phosphocholine [cytoplasm]

2096. sn-glycero-3-phosphocholine transport, cell envelope-cytoplasm (reversible) (r_3606_REV)
   sn-glycero-3-phosphocholine [cytoplasm] -> sn-glycero-3-phosphocholine [cell envelope]
   Genes: A0A3F2XW78_DEKBR or A0A3F2Y776_DEKBR or A0A3F2Y776_DEKBR

2097. sn-glycero-3-phosphocholine transport, cell envelope-cytoplasm (r_3606)
   sn-glycero-3-phosphocholine [cell envelope] -> sn-glycero-3-phosphocholine [cytoplasm]
   Genes: A0A3F2XW78_DEKBR or A0A3F2Y776_DEKBR or A0A3F2Y776_DEKBR

2098. guanine transport (r_1176)
   guanine [extracellular] + H+ [extracellular] -> guanine [cytoplasm] + H+ [cytoplasm]
   Genes: Dekkera_bruxellensis@Seq_182 or A0A3F2XWD9_DEKBR or A0A3F2Y8F7_DEKBR

2099. guanine transport (r_1819)
   guanine [cytoplasm] -> guanine [mitochondrion]

2100. guanine transport (reversible) (r_1819_REV)
   guanine [mitochondrion] -> guanine [cytoplasm]

2101. guanine transport (reversible) (r_1176_REV)
   guanine [cytoplasm] + H+ [cytoplasm] -> guanine [extracellular] + H+ [extracellular]
   Genes: Dekkera_bruxellensis@Seq_182 or A0A3F2XWD9_DEKBR or A0A3F2Y8F7_DEKBR

2102. isopentenyl diphosphate transport (r_1182)
   isopentenyl diphosphate [cytoplasm] -> isopentenyl diphosphate [mitochondrion]

2103. isopentenyl diphosphate transport (reversible) (r_1182_REV)
   isopentenyl diphosphate [mitochondrion] -> isopentenyl diphosphate [cytoplasm]

2104. L-arganine transport (r_1184)
   H+ [extracellular] + L-arginine [extracellular] -> H+ [cytoplasm] + L-arginine [cytoplasm]
   Genes: A0A3F2XXY3_DEKBR or A0A3F2Y1D5_DEKBR or Dekkera_bruxellensis@Seq_3812 or A0A3F2Y349_DEKBR or A0A3F2Y139_DEKBR or A0A3F2Y2Y6_DEKBR

2105. L-arganine transport (r_1185)
   H+ [vacuole] + L-arginine [cytoplasm] -> H+ [cytoplasm] + L-arginine [vacuole]
   Genes: A0A3F2Y8H9_DEKBR

2106. Probable vacuolar amino acid transporter YPQ3 (PQ-loop repeat-containing protein 3) (Protein RTC2) (Restriction of telomere capping protein 2) (r_4161)
   L-arginine [vacuole] -> L-arginine [cytoplasm]
   Genes: A0A3F2Y8H9_DEKBR
   Note: NOTES: added after new annotation (PR #142)

2107. arginine transport (r_1657)
   H+ [cytoplasm] + L-arginine [cytoplasm] -> H+ [mitochondrion] + L-arginine [mitochondrion]
   Genes: A0A3F2Y8H9_DEKBR

2108. L-arganine transport (reversible) (r_1184_REV)
   H+ [cytoplasm] + L-arginine [cytoplasm] -> H+ [extracellular] + L-arginine [extracellular]
   Genes: A0A3F2XXY3_DEKBR or A0A3F2Y1D5_DEKBR or Dekkera_bruxellensis@Seq_3812 or A0A3F2Y349_DEKBR or A0A3F2Y139_DEKBR or A0A3F2Y2Y6_DEKBR

2109. Probable vacuolar amino acid transporter YPQ3 (PQ-loop repeat-containing protein 3) (Protein RTC2) (Restriction of telomere capping protein 2) (reversible) (r_4161_REV)
   L-arginine [cytoplasm] -> L-arginine [vacuole]
   Genes: A0A3F2Y8H9_DEKBR
   Note: NOTES: added after new annotation (PR #142)

2110. ATP:L-arginine Nomega-phosphotransferase (reversible) (r_4366_REV), EC 2.7.3.3
   ATP + L-arginine -> ADP + H+ + N(omega)-phospho-L-arginine  (cytoplasm)
   Note: NOTES: added after the Biolog update (PR #149); rhea:22940;N(omega)-phospho-L-arginine_P Source

2111. ATP:L-arginine Nomega-phosphotransferase (r_4366), EC 2.7.3.3
   ADP + H+ + N(omega)-phospho-L-arginine -> ATP + L-arginine  (cytoplasm)
   Note: NOTES: added after the Biolog update (PR #149); rhea:22940;N(omega)-phospho-L-arginine_P Source

2112. L-arginine phosphate transport in/out via proton symport (reversible) (r_4367_REV)
   H+ [cytoplasm] + N(omega)-phospho-L-arginine [cytoplasm] -> H+ [extracellular] + N(omega)-phospho-L-arginine [extracellular]
   Note: NOTES: added after the Biolog update (PR #149); seed:rxn05502;N(omega)-phospho-L-arginine_P Source

2113. L-arginine phosphate transport in/out via proton symport (r_4367)
   H+ [extracellular] + N(omega)-phospho-L-arginine [extracellular] -> H+ [cytoplasm] + N(omega)-phospho-L-arginine [cytoplasm]
   Note: NOTES: added after the Biolog update (PR #149); seed:rxn05502;N(omega)-phospho-L-arginine_P Source

2114. L-asparagine transport (r_1186)
   H+ [extracellular] + L-asparagine [extracellular] -> H+ [cytoplasm] + L-asparagine [cytoplasm]
   Genes: A0A3F2XXY3_DEKBR or Dekkera_bruxellensis@Seq_3812 or A0A3F2Y349_DEKBR or A0A3F2Y139_DEKBR or A0A3F2Y1I5_DEKBR

2115. L-asparagine transport (r_1187)
   H+ [vacuole] + L-asparagine [cytoplasm] -> H+ [cytoplasm] + L-asparagine [vacuole]
   Genes: A0A3F2XY75_DEKBR

2116. asparagine transport (r_1658)
   L-asparagine [cytoplasm] -> L-asparagine [mitochondrion]
   Genes: A0A3F2XXY3_DEKBR or Dekkera_bruxellensis@Seq_3812 or A0A3F2Y349_DEKBR or A0A3F2Y139_DEKBR

2117. L-asparagine transport (reversible) (r_1186_REV)
   H+ [cytoplasm] + L-asparagine [cytoplasm] -> H+ [extracellular] + L-asparagine [extracellular]
   Genes: A0A3F2XXY3_DEKBR or Dekkera_bruxellensis@Seq_3812 or A0A3F2Y349_DEKBR or A0A3F2Y139_DEKBR or A0A3F2Y1I5_DEKBR

2118. L-histidine transport, vacuolar (r_1200)
   H+ [vacuole] + L-histidine [cytoplasm] -> H+ [cytoplasm] + L-histidine [vacuole]
   Genes: A0A3F2XXH1_DEKBR or A0A3F2XXC9_DEKBR or A0A3F2XZS4_DEKBR or A0A3F2XZS4_DEKBR or A0A3F2Y8H9_DEKBR or A0A3F2Y2T1_DEKBR or Dekkera_bruxellensis@Seq_5470 or A0A3F2Y668_DEKBR

2119. Probable vacuolar amino acid transporter YPQ3 (PQ-loop repeat-containing protein 3) (Protein RTC2) (Restriction of telomere capping protein 2) (r_4162)
   L-histidine [vacuole] -> L-histidine [cytoplasm]
   Genes: A0A3F2Y8H9_DEKBR
   Note: NOTES: added after new annotation (PR #142)

2120. L-histidine transport, mitochondrial (r_1837)
   L-histidine [cytoplasm] -> L-histidine [mitochondrion]
   Genes: A0A3F2Y8H9_DEKBR

2121. L-histidine transport (reversible) (r_1201_REV)
   H+ [cytoplasm] + L-histidine [cytoplasm] -> H+ [extracellular] + L-histidine [extracellular]
   Genes: A0A3F2XXY3_DEKBR or Dekkera_bruxellensis@Seq_3812 or A0A3F2Y349_DEKBR or A0A3F2Y139_DEKBR

2122. L-histidine transport (r_1201)
   H+ [extracellular] + L-histidine [extracellular] -> H+ [cytoplasm] + L-histidine [cytoplasm]
   Genes: A0A3F2XXY3_DEKBR or Dekkera_bruxellensis@Seq_3812 or A0A3F2Y349_DEKBR or A0A3F2Y139_DEKBR

2123. Probable vacuolar amino acid transporter YPQ3 (PQ-loop repeat-containing protein 3) (Protein RTC2) (Restriction of telomere capping protein 2) (reversible) (r_4162_REV)
   L-histidine [cytoplasm] -> L-histidine [vacuole]
   Genes: A0A3F2Y8H9_DEKBR
   Note: NOTES: added after new annotation (PR #142)

2124. L-leucine transport, vacuoluar (r_1209)
   H+ [vacuole] + L-leucine [cytoplasm] -> H+ [cytoplasm] + L-leucine [vacuole]
   Genes: A0A3F2XY75_DEKBR

2125. L-leucine transport (r_1211)
   H+ [extracellular] + L-leucine [extracellular] -> H+ [cytoplasm] + L-leucine [cytoplasm]
   Genes: A0A3F2XXY3_DEKBR or Dekkera_bruxellensis@Seq_3812 or A0A3F2Y349_DEKBR or A0A3F2Y139_DEKBR

2126. L-leucine transport (reversible) (r_1211_REV)
   H+ [cytoplasm] + L-leucine [cytoplasm] -> H+ [extracellular] + L-leucine [extracellular]
   Genes: A0A3F2XXY3_DEKBR or Dekkera_bruxellensis@Seq_3812 or A0A3F2Y349_DEKBR or A0A3F2Y139_DEKBR

2127. L-lysine transport (r_1212)
   H+ [vacuole] + L-lysine [cytoplasm] -> H+ [cytoplasm] + L-lysine [vacuole]
   Genes: A0A3F2XXH1_DEKBR or A0A3F2XXC9_DEKBR or A0A3F2XZS4_DEKBR or A0A3F2XZS4_DEKBR or A0A3F2Y8H9_DEKBR or A0A3F2Y2T1_DEKBR or Dekkera_bruxellensis@Seq_5470 or A0A3F2Y668_DEKBR

2128. Probable vacuolar amino acid transporter YPQ3 (PQ-loop repeat-containing protein 3) (Protein RTC2) (Restriction of telomere capping protein 2) (r_4163)
   L-lysine [vacuole] -> L-lysine [cytoplasm]
   Genes: A0A3F2Y8H9_DEKBR
   Note: NOTES: added after new annotation (PR #142)

2129. lysine transport (r_1919)
   L-lysine [cytoplasm] -> L-lysine [mitochondrion]
   Genes: A0A3F2Y8H9_DEKBR

2130. L-lysine transport (reversible) (r_1213_REV)
   H+ [cytoplasm] + L-lysine [cytoplasm] -> H+ [extracellular] + L-lysine [extracellular]
   Genes: A0A3F2XXY3_DEKBR or A0A3F2Y1D5_DEKBR or Dekkera_bruxellensis@Seq_3812 or A0A3F2Y349_DEKBR or A0A3F2Y139_DEKBR or A0A3F2Y2Y6_DEKBR

2131. L-lysine transport (r_1213)
   H+ [extracellular] + L-lysine [extracellular] -> H+ [cytoplasm] + L-lysine [cytoplasm]
   Genes: A0A3F2XXY3_DEKBR or A0A3F2Y1D5_DEKBR or Dekkera_bruxellensis@Seq_3812 or A0A3F2Y349_DEKBR or A0A3F2Y139_DEKBR or A0A3F2Y2Y6_DEKBR

2132. Probable vacuolar amino acid transporter YPQ3 (PQ-loop repeat-containing protein 3) (Protein RTC2) (Restriction of telomere capping protein 2) (reversible) (r_4163_REV)
   L-lysine [cytoplasm] -> L-lysine [vacuole]
   Genes: A0A3F2Y8H9_DEKBR
   Note: NOTES: added after new annotation (PR #142)

2133. L-phenylalanine transport (r_1215)
   H+ [extracellular] + L-phenylalanine [extracellular] -> H+ [cytoplasm] + L-phenylalanine [cytoplasm]
   Genes: A0A3F2XXY3_DEKBR or Dekkera_bruxellensis@Seq_3812 or A0A3F2Y349_DEKBR or A0A3F2Y139_DEKBR

2134. phenylalanine transport (r_2004)
   L-phenylalanine [cytoplasm] -> L-phenylalanine [mitochondrion]

2135. L-phenylalanine transport (reversible) (r_1215_REV)
   H+ [cytoplasm] + L-phenylalanine [cytoplasm] -> H+ [extracellular] + L-phenylalanine [extracellular]
   Genes: A0A3F2XXY3_DEKBR or Dekkera_bruxellensis@Seq_3812 or A0A3F2Y349_DEKBR or A0A3F2Y139_DEKBR

2136. L-proline transport (r_1216)
   H+ [extracellular] + L-proline [extracellular] -> H+ [cytoplasm] + L-proline [cytoplasm]
   Genes: A0A3F2XXY3_DEKBR or Dekkera_bruxellensis@Seq_3812 or A0A3F2Y349_DEKBR or A0A3F2Y139_DEKBR or A0A3F2Y7B2_DEKBR

2137. L-proline transport (r_1905)
   L-proline [cytoplasm] -> L-proline [mitochondrion]

2138. L-proline:tRNA(Pro) ligase (AMP-forming) (r_4187), EC 6.1.1.15
   ATP + L-proline + tRNA(Pro) -> AMP + diphosphate + Pro-tRNA(Pro)  (mitochondrion)
   Genes: A0A3F2Y0Q8_DEKBR
   Note: NOTES: added after new annotation (PR #142)

2139. L-proline transport (reversible) (r_1905_REV)
   L-proline [mitochondrion] -> L-proline [cytoplasm]

2140. L-proline transport (reversible) (r_1216_REV)
   H+ [cytoplasm] + L-proline [cytoplasm] -> H+ [extracellular] + L-proline [extracellular]
   Genes: A0A3F2XXY3_DEKBR or Dekkera_bruxellensis@Seq_3812 or A0A3F2Y349_DEKBR or A0A3F2Y139_DEKBR or A0A3F2Y7B2_DEKBR

2141. L-serine transport (r_1217)
   H+ [extracellular] + L-serine [extracellular] -> H+ [cytoplasm] + L-serine [cytoplasm]
   Genes: A0A3F2XXY3_DEKBR or A0A3F2Y9G5_DEKBR or A0A3F2XZ58_DEKBR or Dekkera_bruxellensis@Seq_3812 or A0A3F2Y349_DEKBR or A0A3F2Y139_DEKBR or A0A3F2Y1I5_DEKBR

2142. L-serine transport (r_1907)
   L-serine [cytoplasm] -> L-serine [endoplasmic reticulum]
   Genes: A0A3F2XXY3_DEKBR or Dekkera_bruxellensis@Seq_3812 or A0A3F2Y349_DEKBR or A0A3F2Y139_DEKBR

2143. L-serine transport (reversible) (r_1907_REV)
   L-serine [endoplasmic reticulum] -> L-serine [cytoplasm]
   Genes: A0A3F2XXY3_DEKBR or Dekkera_bruxellensis@Seq_3812 or A0A3F2Y349_DEKBR or A0A3F2Y139_DEKBR

2144. serine transport (r_2045)
   L-serine [cytoplasm] -> L-serine [mitochondrion]
   Genes: A0A3F2XXY3_DEKBR or Dekkera_bruxellensis@Seq_3812 or A0A3F2Y349_DEKBR or A0A3F2Y139_DEKBR

2145. serine transport (reversible) (r_2045_REV)
   L-serine [mitochondrion] -> L-serine [cytoplasm]
   Genes: A0A3F2XXY3_DEKBR or Dekkera_bruxellensis@Seq_3812 or A0A3F2Y349_DEKBR or A0A3F2Y139_DEKBR

2146. L-serine transport, cytoplasm-ER membrane (r_3545)
   L-serine [cytoplasm] -> L-serine [endoplasmic reticulum membrane]
   Genes: A0A3F2XXY3_DEKBR or Dekkera_bruxellensis@Seq_3812 or A0A3F2Y349_DEKBR or A0A3F2Y139_DEKBR

2147. L-serine transport, cytoplasm-ER membrane (reversible) (r_3545_REV)
   L-serine [endoplasmic reticulum membrane] -> L-serine [cytoplasm]
   Genes: A0A3F2XXY3_DEKBR or Dekkera_bruxellensis@Seq_3812 or A0A3F2Y349_DEKBR or A0A3F2Y139_DEKBR

2148. L-serine transport (reversible) (r_1217_REV)
   H+ [cytoplasm] + L-serine [cytoplasm] -> H+ [extracellular] + L-serine [extracellular]
   Genes: A0A3F2XXY3_DEKBR or A0A3F2Y9G5_DEKBR or A0A3F2XZ58_DEKBR or Dekkera_bruxellensis@Seq_3812 or A0A3F2Y349_DEKBR or A0A3F2Y139_DEKBR or A0A3F2Y1I5_DEKBR

2149. L-threonine transport (r_1218)
   H+ [extracellular] + L-threonine [extracellular] -> H+ [cytoplasm] + L-threonine [cytoplasm]
   Genes: A0A3F2XXY3_DEKBR or Dekkera_bruxellensis@Seq_3812 or A0A3F2Y349_DEKBR or A0A3F2Y139_DEKBR

2150. threonine transport (r_2072)
   L-threonine [cytoplasm] -> L-threonine [mitochondrion]
   Genes: A0A3F2XXY3_DEKBR or Dekkera_bruxellensis@Seq_3812 or A0A3F2Y349_DEKBR or A0A3F2Y139_DEKBR

2151. L-threonine transport, vacuoluar (r_4441)
   L-threonine [cytoplasm] -> L-threonine [vacuole]
   Note: NOTES: added after the Biolog update (PR #149); L-threonine_N Source

2152. L-threonine transport, vacuoluar (reversible) (r_4441_REV)
   L-threonine [vacuole] -> L-threonine [cytoplasm]
   Note: NOTES: added after the Biolog update (PR #149); L-threonine_N Source

2153. L-threonine transport (reversible) (r_1218_REV)
   H+ [cytoplasm] + L-threonine [cytoplasm] -> H+ [extracellular] + L-threonine [extracellular]
   Genes: A0A3F2XXY3_DEKBR or Dekkera_bruxellensis@Seq_3812 or A0A3F2Y349_DEKBR or A0A3F2Y139_DEKBR

2154. L-tryptophan transport (r_1219)
   H+ [extracellular] + L-tryptophan [extracellular] -> H+ [cytoplasm] + L-tryptophan [cytoplasm]
   Genes: A0A3F2XXY3_DEKBR or Dekkera_bruxellensis@Seq_3812 or A0A3F2Y349_DEKBR or A0A3F2Y139_DEKBR

2155. tryptophan transport (r_2082)
   L-tryptophan [cytoplasm] -> L-tryptophan [mitochondrion]

2156. L-tryptophan transport (reversible) (r_1219_REV)
   H+ [cytoplasm] + L-tryptophan [cytoplasm] -> H+ [extracellular] + L-tryptophan [extracellular]
   Genes: A0A3F2XXY3_DEKBR or Dekkera_bruxellensis@Seq_3812 or A0A3F2Y349_DEKBR or A0A3F2Y139_DEKBR

2157. L-tyrosine transport (r_1221)
   H+ [vacuole] + L-tyrosine [cytoplasm] -> H+ [cytoplasm] + L-tyrosine [vacuole]
   Genes: A0A3F2XY75_DEKBR

2158. L-tyrosine transport (r_1223)
   H+ [extracellular] + L-tyrosine [extracellular] -> H+ [cytoplasm] + L-tyrosine [cytoplasm]
   Genes: A0A3F2XXY3_DEKBR or Dekkera_bruxellensis@Seq_3812 or A0A3F2Y349_DEKBR or A0A3F2Y139_DEKBR

2159. tyrosine transport (r_2086)
   L-tyrosine [cytoplasm] -> L-tyrosine [mitochondrion]

2160. tyrosine transport (r_2087)
   L-tyrosine [cytoplasm] -> L-tyrosine [peroxisome]

2161. tyrosine transport (reversible) (r_2087_REV)
   L-tyrosine [peroxisome] -> L-tyrosine [cytoplasm]

2162. L-tyrosine transport (reversible) (r_1223_REV)
   H+ [cytoplasm] + L-tyrosine [cytoplasm] -> H+ [extracellular] + L-tyrosine [extracellular]
   Genes: A0A3F2XXY3_DEKBR or Dekkera_bruxellensis@Seq_3812 or A0A3F2Y349_DEKBR or A0A3F2Y139_DEKBR

2163. L-valine transport (r_1224)
   H+ [extracellular] + L-valine [extracellular] -> H+ [cytoplasm] + L-valine [cytoplasm]
   Genes: A0A3F2XXY3_DEKBR or Dekkera_bruxellensis@Seq_3812 or A0A3F2Y349_DEKBR or A0A3F2Y139_DEKBR

2164. valine transport (r_2093)
   L-valine [cytoplasm] -> L-valine [mitochondrion]

2165. valine transport (reversible) (r_2093_REV)
   L-valine [mitochondrion] -> L-valine [cytoplasm]

2166. L-valine transport (reversible) (r_1224_REV)
   H+ [cytoplasm] + L-valine [cytoplasm] -> H+ [extracellular] + L-valine [extracellular]
   Genes: A0A3F2XXY3_DEKBR or Dekkera_bruxellensis@Seq_3812 or A0A3F2Y349_DEKBR or A0A3F2Y139_DEKBR

2167. nicotinate transport (r_1235)
   nicotinate [extracellular] -> nicotinate [cytoplasm]
   Genes: A0A3F2XYU9_DEKBR or A0A3F2XZK0_DEKBR

2168. nicotinate transport (r_4605)
   H+ [cytoplasm] + nicotinate [cytoplasm] -> H+ [mitochondrion] + nicotinate [mitochondrion]
   Note: NOTES: added after Gapfilling (PR #185); MNXR101858

2169. nicotinate transport (reversible) (r_4605_REV)
   H+ [mitochondrion] + nicotinate [mitochondrion] -> H+ [cytoplasm] + nicotinate [cytoplasm]
   Note: NOTES: added after Gapfilling (PR #185); MNXR101858

2170. nicotinate transport (reversible) (r_1235_REV)
   nicotinate [cytoplasm] -> nicotinate [extracellular]
   Genes: A0A3F2XYU9_DEKBR or A0A3F2XZK0_DEKBR

2171. octadecanoate (n-C18:0) transport (r_1236)
   stearate [cytoplasm] -> stearate [peroxisome]
   Genes: A0A3F2Y256_DEKBR and Dekkera_bruxellensis@Seq_2652

2172. octadecanoate (n-C18:0) transport (reversible) (r_1236_REV)
   stearate [peroxisome] -> stearate [cytoplasm]
   Genes: A0A3F2Y256_DEKBR and Dekkera_bruxellensis@Seq_2652

2173. stearate [cytoplasm] SLIME rxn (r_3977)
   stearate -> 0.283475 fatty acid backbone + 0.284483 C18:0 chain  (cytoplasm)
   Note: NOTES: pseudo-reaction part of the SLIMEr formalism (PR #112); units in mg/gDWh

2174. stearate transport, cytoplasm-ER membrane (r_3512)
   stearate [cytoplasm] -> stearate [endoplasmic reticulum membrane]

2175. stearate transport, cytoplasm-ER membrane (reversible) (r_3512_REV)
   stearate [endoplasmic reticulum membrane] -> stearate [cytoplasm]

2176. octadecanoate (n-C18:0) transport, cytoplasm-lipid particle (r_3573)
   stearate [cytoplasm] -> stearate [lipid particle]

2177. octadecanoate (n-C18:0) transport, cytoplasm-lipid particle (reversible) (r_3573_REV)
   stearate [lipid particle] -> stearate [cytoplasm]

2178. octadecanoate (n-C18:0) transport (reversible) (r_1981_REV)
   stearate [cytoplasm] -> stearate [extracellular]

2179. octadecanoate (n-C18:0) transport (r_1981)
   stearate [extracellular] -> stearate [cytoplasm]

2180. stearate transport, cell envelope-cytoplasm (reversible) (r_3610_REV)
   stearate [cytoplasm] -> stearate [cell envelope]

2181. stearate transport, cell envelope-cytoplasm (r_3610)
   stearate [cell envelope] -> stearate [cytoplasm]

2182. stearate transport, mitochondrial membrane-cytoplasm (reversible) (r_3679_REV)
   stearate [cytoplasm] -> stearate [mitochondrial membrane]

2183. stearate transport, mitochondrial membrane-cytoplasm (r_3679)
   stearate [mitochondrial membrane] -> stearate [cytoplasm]

2184. pantothenate transport (r_1241)
   (R)-pantothenate [extracellular] + H+ [extracellular] -> (R)-pantothenate [cytoplasm] + H+ [cytoplasm]
   Genes: A0A3F2XWH4_DEKBR or A0A3F2YA78_DEKBR or A0A3F2XXE9_DEKBR or Dekkera_bruxellensis@Seq_5143

2185. pantothenate transport (reversible) (r_1241_REV)
   (R)-pantothenate [cytoplasm] + H+ [cytoplasm] -> (R)-pantothenate [extracellular] + H+ [extracellular]
   Genes: A0A3F2XWH4_DEKBR or A0A3F2YA78_DEKBR or A0A3F2XXE9_DEKBR or Dekkera_bruxellensis@Seq_5143

2186. potassium transport (r_1249)
   H+ [extracellular] + potassium [extracellular] -> H+ [cytoplasm] + potassium [cytoplasm]
   Genes: A0A3F2Y5Q1_DEKBR or A0A3F2XZY5_DEKBR

2187. potassium transport (reversible) (r_1249_REV)
   H+ [cytoplasm] + potassium [cytoplasm] -> H+ [extracellular] + potassium [extracellular]
   Genes: A0A3F2Y5Q1_DEKBR or A0A3F2XZY5_DEKBR

2188. Vacuolar cation-chloride cotransporter 1 (Vacuolar homolog of CCC family protein 1) (reversible) (r_4167_REV), EC 3.6.3.7
   potassium [cytoplasm] + sodium [cytoplasm] + chloride [cytoplasm] -> sodium [vacuole] + potassium [vacuole] + chloride [vacuole]
   Genes: A0A3F2Y4E9_DEKBR
   Note: NOTES: added after new annotation (PR #142)